Oxidoreductases: acting on a sulfur group of donors (EC 1.8) in the metabolic network seed_Seed189518_1 of Leptospira interrogans serogroup Icterohaemorrhagiae serovar Lai (strain 56601)

- Dihydrolipoamide:NAD+ oxidoreductase (rxn01241): (R)-lipoamide + NADH + H(+) <=> (R)-dihydrolipoamide + NAD(+) [cytoplasm]. Genes: peg.2115 or peg.1223 or peg.2886. EC 1.8.1.4
- protein-dithiol:NADP+ oxidoreductase (rxn06526): NADP(+) + Protein dithiol <=> NADPH + Protein disulfide [cytoplasm]. Genes: peg.1321. EC 1.8.1.8
- sulphite reductase (rxn05902): hydrogen sulfide + 3 an oxidized ferredoxin [iron-sulfur] cluster + 3 H2O <=> 3 a reduced ferredoxin [iron-sulfur] cluster + sulfite [cytoplasm]. Genes: peg.4215. EC 1.8.7.1
- dihydrolipoylprotein:NAD+ oxidoreductase (rxn06493): NADH + Lipoylprotein => NAD(+) + Dihydrolipolprotein [cytoplasm]. Genes: peg.2115 or peg.2886 or (peg.360 and peg.361) or peg.361. EC 1.8.1.4
- adenosine 3',5'-bisphosphate,sulfite:oxidized-thioredoxin oxidoreductase (3'-phosphoadenosine-5'-phosphosulfate -forming) (rxn05239): 3'-phosphoadenylyl sulfate + Thioredoxin => adenosine 3',5'-bisphosphate + sulfite + trdox [cytoplasm]. Genes: peg.4220. EC 1.8.4.8
- NADPH:oxidized-thioredoxin oxidoreductase (rxn05289): NADP(+) + Thioredoxin <=> NADPH + trdox [cytoplasm]. Genes: peg.2494. EC 1.8.1.9
- AMP,sulfite:thioredoxin-disulfide oxidoreductase(adenosine-5'-phosphosulfate-forming) (rxn05256): adenosine 5'-phosphosulfate + Thioredoxin => AMP + sulfite + trdox [cytoplasm]. Genes: peg.4220. EC 1.8.4.10
- L-methionine:oxidized-thioredoxin S-oxidoreductase (rxn06077): L-methionine S-oxide + Thioredoxin <=> trdox + L-methionine + H2O [cytoplasm]. Genes: peg.3672. EC 1.8.4.13, 1.8.4.14
